# Pseudomonas alkylphenolica IMGN1

Carbohydrate-active enzymes of this genome, by CAZy family (locus or protein name [GenBank protein]).
Taxonomy ID: 237609
Lineage: cellular organisms; Bacteria; Pseudomonadati; Pseudomonadota; Gammaproteobacteria; Pseudomonadales; Pseudomonadaceae; Pseudomonas
Glycoside Hydrolases (GH) in 30 proteins; GlycosylTransferases (GT) in 46 proteins; Polysaccharide Lyases (PL) in 2 proteins; Carbohydrate Esterases (CE) in 3 proteins; Carbohydrate-Binding Modules (CBM) in 8 proteins

GH3 (2): WMF93_05000 (BglX) [XAE39277.1]; WMF93_08395 (NagZ) [XAE40758.1]
GH8 (1): WMF93_14595 (BcsZ) [XAE36272.1]
GH13 (3): WMF93_10240 [XAE40241.1]; WMF93_15210 [XAE36382.1]; WMF93_10245 (TreS) [XAE40242.1]
GH17 (1): WMF93_06740 [XAE39602.1]
GH17+GT2 (1): WMF93_20055 [XAE37296.1]
GH19 (1): WMF93_19745 [XAE37234.1]
GH23 (5): WMF93_08325 [XAE39887.1]; WMF93_11365 [XAE40452.1]; WMF93_13965 [XAE36149.1]; WMF93_20420 (MltF) [XAE40838.1]; WMF93_08665 [XAE39952.1]
GH23+CBM50+CBM50 (1): WMF93_17150 [XAE36750.1]
GH24 (1): WMF93_16095 [XAE36554.1]
GH50 (1): WMF93_05670 [XAE39404.1]
GH73 (1): WMF93_18335 (FlgJ) [XAE36974.1]
GH77 (1): WMF93_15205 (MalQ) [XAE36381.1]
GH102 (1): WMF93_23460 [XAE37942.1]
GH103 (2): WMF93_02980 (MltB) [XAE38905.1]; WMF93_03015 [XAE38912.1]
GH148 (1): WMF93_12020 [XAE40580.1]
GH186 (1): WMF93_23735 [XAE37996.1]
GHnc (3): WMF93_03870 [XAE39065.1]; WMF93_07620 (MltG) [XAE39764.1]; WMF93_02985 [XAE38906.1]
GT2 (13): WMF93_06965 [XAE39647.1]; WMF93_07085 [XAE39670.1]; WMF93_12075 [XAE40589.1]; WMF93_23730 (MdoH) [XAE37995.1]; WMF93_04155 (Alg8) [XAE39117.1]; WMF93_18285 [XAE36964.1]; WMF93_12055 [XAE40587.1]; WMF93_07055 [XAE39664.1]; WMF93_08515 [XAE39922.1]; WMF93_11115 [XAE40406.1]; WMF93_14605 (BcsA) [XAE36273.1]; WMF93_12045 [XAE40585.1]; WMF93_23990 [XAE38046.1]
GT2+GT2 (1): WMF93_18320 [XAE36971.1]
GT4 (10): WMF93_12070 [XAE40588.1]; WMF93_12065 (fragment) [XAE40784.1]; WMF93_23320 [XAE37916.1]; WMF93_07050 [XAE39663.1]; WMF93_07065 [XAE39666.1]; WMF93_04750 [XAE39229.1]; WMF93_01835 [XAE38693.1]; WMF93_21615 [XAE37595.1]; WMF93_07070 [XAE39667.1]; WMF93_08285 [XAE39880.1]
GT5 (1): WMF93_15195 (GlgA) [XAE36379.1]
GT9 (2): WMF93_01830 (WaaC) [XAE38692.1]; WMF93_01825 (WaaF) [XAE38691.1]
GT19 (1): WMF93_19930 (LpxB) [XAE37271.1]
GT26 (1): WMF93_12080 [XAE40590.1]
GT28 (1): WMF93_04425 (MurG) [XAE39165.1]
GT30 (1): WMF93_23255 (WaaA) [XAE37904.1]
GT35 (1): WMF93_23820 [XAE38012.1]
GT51 (3): WMF93_03555 (MrcB) [XAE39014.1]; WMF93_22650 (PbpC) [XAE37786.1]; WMF93_24110 [XAE40858.1]
GT73 (1): WMF93_02050 [XAE38734.1]
GT104 (1): WMF93_07350 (EarP) [XAE39719.1]
GT119 (2): WMF93_04420 (FtsW) [XAE40730.1]; WMF93_02975 (RodA) [XAE40717.1]
GT121 (1): WMF93_08520 [XAE39923.1]
GTnc (5): WMF93_18075 [XAE36922.1]; WMF93_15655 [XAE36469.1]; WMF93_23305 [XAE37913.1]; WMF93_13165 [XAE35993.1]; WMF93_23300 [XAE37912.1]
PL5 (2): WMF93_11075 [XAE40398.1]; WMF93_04125 [XAE39111.1]
CE4 (2): WMF93_17790 (PuuE) [XAE36868.1]; WMF93_11350 [XAE40449.1]
CE11 (1): WMF93_04455 (LpxC) [XAE39171.1]
CBM48+GH13 (3): WMF93_10250 (GlgB) [XAE40243.1]; WMF93_15200 (TreZ) [XAE36380.1]; WMF93_15220 (GlgX) [XAE36384.1]
CBM50 (4): WMF93_19495 [XAE37190.1]; WMF93_19845 [XAE37254.1]; WMF93_23115 [XAE37877.1]; WMF93_01350 (LysM) [XAE38599.1]